Phosphatidylethanolamine biosynthesis in Mycobacterium cookii

Class: Phospholipid metabolism. Proteins placed by automatic annotation (unreviewed entries).

Sub-pathway: phosphatidylethanolamine from CDP-diacylglycerol
Step 2 of 2: phosphatidylserine decarboxylase (EC 4.1.1.65). Genes: psd (MCOO_38650, A0A7I7L0G1)
  a 1,2-diacyl-sn-glycero-3-phospho-L-serine + H(+) = a 1,2-diacyl-sn-glycero-3-phosphoethanolamine + CO2 [RHEA:20828]
